AGORA2 Bacteroides luti DSM 26991: Starch and sucrose metabolism
Organism: Bacteroides luti DSM 26991
18 reactions and 26 genes.

reaction | equation | compartment | EC | gene rule | PMID
Amylomaltase (maltotriose) | Maltose + maltotriose → D-glucose + Maltotetraose | cytosol | 2.4.1.25 | BUC21_RS04375 | -
beta-glucosidase (methyl-alpha-D-glucoside) | H2O + alpha-Methyl-D-glucoside ⇌ D-glucose + methanol | cytosol | 3.2.1.21 | BUC21_RS03610 or BUC21_RS11935 or BUC21_RS14285 or BUC21_RS12515 or BUC21_RS10575 or BUC21_RS02265 or BUC21_RS16240 or BUC21_RS14740 or BUC21_RS03605 or BUC21_RS04055 or BUC21_RS15660 | -
beta-glucosidase | H2O + beta-Methylglucoside ⇌ D-glucose + methanol | cytosol | 3.2.1.21 | BUC21_RS14285 or BUC21_RS10575 or BUC21_RS12515 or BUC21_RS03610 or BUC21_RS11935 or BUC21_RS04055 or BUC21_RS15660 or BUC21_RS16240 or BUC21_RS02265 or BUC21_RS14740 or BUC21_RS03605 | -
Maltose phosphorylase | Maltose + phosphate ⇌ beta D-Glucose 1-phosphate + D-glucose | cytosol | 2.4.1.8 | BUC21_RS10255 and BUC21_RS10255 | -
alpha,alpha-Trehalose:orthophosphate beta-D-glucosyltransferase | phosphate + Trehalose ⇌ beta D-Glucose 1-phosphate + D-glucose | cytosol | 2.4.1.64 | BUC21_RS10255 and BUC21_RS10255 | -
Amylomaltase (maltotetraose) | Maltose + Maltotetraose → D-glucose + maltopentaose | cytosol | 2.4.1.25 | BUC21_RS04375 | -
Amylomaltase (maltopentaose) | Maltose + maltopentaose → D-glucose + Maltohexaose | cytosol | 2.4.1.25 | BUC21_RS04375 | -
Amylomaltase (maltohexaose) | Maltose + Maltohexaose → D-glucose + maltoheptaose | cytosol | 2.4.1.25 | BUC21_RS04375 | -
Alpha-Amylase, Extracellular (Strch1 -> Strch2), periplasmatic | 8 H2O + starch, structure 1 (1,6-{7[1,4-Glc], 4[1,4-Glc]}) → 8 D-glucose + starch, structure 2 (1,6-{2[1,4-Glc], [1,4-Glc]}) | periplasm | - | - | -
Oligo-1, 6-Glucosidase (Strch2 ->Strch3), Extracellular, periplasmatic | H2O + starch, structure 2 (1,6-{2[1,4-Glc], [1,4-Glc]}) → D-glucose + Maltose | periplasm | - | - | -
1,4-beta-D-Glucan glucohydrolase | cellobiose + H2O → 2 D-glucose | cytosol | 3.2.1.21 | BUC21_RS04055 or BUC21_RS15660 or BUC21_RS02265 or BUC21_RS16240 or BUC21_RS14740 or BUC21_RS03605 or BUC21_RS10575 or BUC21_RS12515 or BUC21_RS14285 or BUC21_RS11935 or BUC21_RS03610 | -
glycogen phosphorylase | Glycogen + phosphate → D-Glucose 1-phosphate | cytosol | - | BUC21_RS00015 | -
Glucose-1-phosphate cytidylyltransferase (EC 2.7.7.33) | CTP + D-Glucose 1-phosphate + H+ ⇌ CDPglucose + Diphosphate | cytosol | 2.7.7.33 | BUC21_RS03540 | -
Alpha-Glucosidase | H2O + Maltose → 2 D-glucose | cytosol | 3.2.1.20 | (BUC21_RS03270 or BUC21_RS06050 or BUC21_RS15110 or BUC21_RS10115) or (BUC21_RS02485 or BUC21_RS15185 or BUC21_RS04940) | -
maltose O-acetyltransferase | Acetyl-CoA + Maltose ⇌ Acetyl-maltose + CoA | cytosol | 2.3.1.79 | BUC21_RS07710 or BUC21_RS13910 | -
alpha,alpha-trehalose-phosphate synthase (UDP-forming) | D-Glucose 6-phosphate + UDPglucose → H+ + alpha,alpha-Trehalose 6-phosphate + UDP | cytosol | 2.4.1.15 | BUC21_RS03095 | -
trehalose-phosphatase | H2O + alpha,alpha-Trehalose 6-phosphate → phosphate + Trehalose | cytosol | 3.1.3.12 | BUC21_RS03095 | -
Alpha, Alpha-Trehalase | H2O + Trehalose → 2 D-glucose | cytosol | 3.2.1.28 | BUC21_RS14280 or BUC21_RS14280 | -

Genes: BUC21_RS04375, BUC21_RS04055, BUC21_RS15660, BUC21_RS02265, BUC21_RS16240, BUC21_RS14740, BUC21_RS03605, BUC21_RS10575, BUC21_RS12515, BUC21_RS14285, BUC21_RS11935, BUC21_RS03610, BUC21_RS03540, BUC21_RS00015, BUC21_RS03270, BUC21_RS06050, BUC21_RS15110, BUC21_RS10115, BUC21_RS02485, BUC21_RS15185, BUC21_RS04940, BUC21_RS07710, BUC21_RS13910, BUC21_RS10255, BUC21_RS03095, BUC21_RS14280